Organism: Zea mays
Source: MapMan bin assignment (MapMan store resource 537)

Genes assigned to this bin (2):
- LOC103647359 (mediator of RNA polymerase II transcription subunit 25)
- LOC103648198 (uncharacterized LOC103648198)

MapMan bin: RNA biosynthesis > RNA polymerase II-dependent transcription > transcription co-activation > MEDIATOR complex > other components > component MED25
Identifier: 15.3.4.4.5.1
Parent bin: RNA biosynthesis > RNA polymerase II-dependent transcription > transcription co-activation > MEDIATOR complex > other components
